Gluconeogenesis in Halobacillus faecis

Class: Carbohydrate biosynthesis. Proteins placed by automatic annotation (unreviewed entries).

Member: fructose-bisphosphatase (EC 3.1.3.11). Genes: fbp (HFA01_09040, A0A511WTK6)
  beta-D-fructose 1,6-bisphosphate + H2O = beta-D-fructose 6-phosphate + phosphate [RHEA:11064]
Member: glucose-6-phosphate isomerase (EC 5.3.1.9). Genes: pgi (HFA01_25090, A0A511WTJ7)
  alpha-D-glucose 6-phosphate = beta-D-fructose 6-phosphate [RHEA:11816]
Member: triose-phosphate isomerase (EC 5.3.1.1). Genes: tpiA (HFA01_26240, A0A511WY50)
  D-glyceraldehyde 3-phosphate = dihydroxyacetone phosphate [RHEA:18585]
Member: phosphoenolpyruvate carboxykinase (ATP) (EC 4.1.1.49). Genes: pckA (HFA01_24890, A0A511WTH0)
  oxaloacetate + ATP = phosphoenolpyruvate + ADP + CO2 [RHEA:18617]
Member: L-serine ammonia-lyase (EC 4.3.1.17). Genes: sdaAB (HFA01_24460, A0A511WSP3)
  L-serine = pyruvate + NH4(+) [RHEA:19169]
